Pathway: Nitrogen metabolism - Thermofilum adornatum 1505
KEGG pathway tcb00910
Organism: Thermofilum adornatum 1505 (Prokaryotes > Archaea > Thermoproteota > Thermofilum)
The steps and any description are KEGG's general ones. This genome's genes are matched to them by orthology.
Class: Metabolism > Energy metabolism

The biological process of the nitrogen cycle is a complex interplay among different microorganisms catalyzing different reactions, where nitrogen is found in various oxidation states ranging from +5 in nitrate to -3 in ammonia. The core nitrogen cycle involves four reduction pathways and two oxidation pathways. Nitrogen fixation is the process of reducing atmospheric molecular nitrogen to ammonia, a biologically useful reduced form incorporated into amino acids and other vital compounds. The ability of fixing atmospheric nitrogen by the nitrogenase enzyme complex is present in restricted prokaryotes (diazotrophs). The other reduction pathways are assimilatory nitrate reduction and dissimilatory nitrate reduction both for conversion to ammonia, and denitrification. Denitrification is a respiration in which nitrate or nitrite is reduced as a terminal electron acceptor under low oxygen or anoxic conditions, producing gaseous nitrogen compounds (N2, NO and N2O) to the atmosphere. The two oxidation pathways are nitrification and anaerobic ammonium oxidation (anammox). Nitrification is the oxidation of ammonia (NH3) with oxygen into nitrite followed by the oxidation of nitrite into nitrate. The first step is performed by ammonia-oxidizing microorganisms (e.g., Nitrosomonas and Nitrosococcus) and the second step by nitrite-oxidizing microorganisms (e.g., Nitrobacter). Anammox is a biochemical process of oxidizing ammonium (NH4+) into dinitrogen gas (N2) using nitrite as an electron acceptor. It occurs in the anammoxosome, a membrane bound compartment inside the cytoplasm, of anammox bacteria (e.g., Planctomycetes).

Reactions
- Carbamoyl phosphate => Carbamate. ATP + Carbamate <=> ADP + Carbamoyl phosphate (R01395, EC 2.7.2.2). Catalysed by carbamate kinase: TCARB_1443.
- Ammonia => L-Glutamine. ATP + L-Glutamate + Ammonia <=> ADP + Orthophosphate + L-Glutamine (R00253, EC 6.3.1.2). Catalysed by glutamine synthetase: TCARB_0400.
- L-Glutamate <=> Ammonia. L-Glutamate + NAD+ + H2O <=> 2-Oxoglutarate + Ammonia + NADH + H+ (R00243, EC 1.4.1.3). Catalysed by glutamate dehydrogenase (NAD(P)+): TCARB_0270.
- L-Glutamate <=> Ammonia. L-Glutamate + NADP+ + H2O <=> 2-Oxoglutarate + Ammonia + NADPH + H+ (R00248, EC 1.4.1.13, 1.4.1.3). Catalysed by glutamate dehydrogenase (NAD(P)+): TCARB_0270; glutamate synthase (NADPH) small chain: TCARB_1074.
- L-Glutamine => L-Glutamate. 2 L-Glutamate + NADP+ <=> L-Glutamine + 2-Oxoglutarate + NADPH + H+ (R00114, EC 1.4.1.13). Catalysed by glutamate synthase (NADPH) small chain: TCARB_1074.
